# Amino acid metabolism > degradation > arginine > urease accessory protein activities > urease accessory protein (ureG)

Organism: Allium sativum
Source: MapMan bin assignment (PLAZA 5.0)

Genes assigned to this bin (1):
- Asa1G04522

Identifier: 4.2.1.3.3
Parent bin: Amino acid metabolism > degradation > arginine > urease accessory protein activities
